# arrhythmogenic right ventricular dysplasia 9

Organism: Mus musculus
Source: Rat Genome Database disease ontology annotations
Evidence codes: ISO sequence orthology

An arrhythmogenic right ventricular dysplasia that has material basis in heterozygous mutations in the PKP2 gene on chromosome 12p11.

Genes annotated directly (9):
- Des (desmin): ISO from ClinVar PMID:25741868
- Dsc2 (desmocollin 2): ISO from ClinVar
- Dsg2 (desmoglein 2): ISO from ClinVar PMID:16199547
- Dsp (desmoplakin): ISO from ClinVar PMID:20716751; ISO from ClinVar PMID:25741868
- Lmna (lamin A): ISO from ClinVar PMID:25741868
- Obscn (obscurin, cytoskeletal calmodulin and titin-interacting RhoGEF): ISO from ClinVar PMID:25741868
- Pkp2 (plakophilin 2): ISO from CTD; ISO from OMIM; ISO from ClinVar PMID:15489853
- Ppp1r3a (protein phosphatase 1, regulatory subunit 3A): ISO from ClinVar PMID:25741868
- Ryr2 (ryanodine receptor 2, cardiac): ISO from ClinVar PMID:25741868

Identifier: DOID:0110077
Synonyms: arrhythmogenic right ventricular cardiomyopathy 9; arrhythmogenic right ventricular cardiomyopathy, type 9; ARVC9; ARVD9; familial arrhythmogenic right ventricular dysplasia 9
Parent terms: is a arrhythmogenic right ventricular cardiomyopathy; is a autosomal dominant disease
